Flowering under drought stress

Organism: Theobroma cacao
Source: Plant Reactome R-TCA-9928785

Inferred computationally, by protein orthology, from the curated rice pathway; names of forms and residue numbers follow that pathway's proteins.

Parent pathway: Responses to stimuli: abiotic stimuli and stresses
Child pathways:
- Severe drought
- Mild drought

Members (sub-pathways included) (12): TCM_004271, TCM_006432, TCM_007074, TCM_014102, TCM_014441, TCM_019107, TCM_021372, TCM_022560, TCM_033824, TCM_035623, TCM_040531, TCM_041439